Organism: Fragaria vesca
Source: MapMan bin assignment (PLAZA 5.0)

O-acetyltransferase (1):
FvH4_1g27360

O-acetyltransferase (1):
FvH4_4g34920

1,2-alpha-fucosidase (2):
FvH4_2g04810 FvH4_2g04870

1,2-beta-galactosidase (1):
FvH4_1g25130

1,6-alpha-xylosidase (1):
FvH4_4g27500

Endotransglucosylase/hydrolase (2):
FvH4_3g30850, FvH4_6g16550

Alpha-L-fucosidase (4):
FvH4_2g26880, FvH4_2g26950, FvH4_4g26011, FvH4_4g26020

MapMan bin: Cell wall organisation > hemicellulose > xyloglucan > modification and degradation
Identifier: 21.2.1.2
Parent bin: Cell wall organisation > hemicellulose > xyloglucan
Child terms with annotated genes: Cell wall organisation > hemicellulose > xyloglucan > modification and degradation > xyloglucan O-acetyltransferase (AXY9) (1); Cell wall organisation > hemicellulose > xyloglucan > modification and degradation > xyloglucan O-acetyltransferase (AXY4) (1); Cell wall organisation > hemicellulose > xyloglucan > modification and degradation > 1,2-alpha-fucosidase (2); Cell wall organisation > hemicellulose > xyloglucan > modification and degradation > 1,2-beta-galactosidase (1); Cell wall organisation > hemicellulose > xyloglucan > modification and degradation > 1,6-alpha-xylosidase (1); Cell wall organisation > hemicellulose > xyloglucan > modification and degradation > xyloglucan endotransglucosylase/hydrolase (2); Cell wall organisation > hemicellulose > xyloglucan > modification and degradation > alpha-L-fucosidase (FXG) (4)
